Pathway: Carbon fixation in photosynthetic organisms - Mycolicibacterium chubuense
KEGG pathway mcb00710
Organism: Mycolicibacterium chubuense (Prokaryotes > Bacteria > Actinomycetota > Mycolicibacterium)
Genes are placed on KEGG's reference pathway by orthology. The organism may not use every step.
Class: Metabolism > Energy metabolism

[Reductive pentose phosphate cycle (Calvin cycle) (module M00165, partly present)]
(1) CO2 + D-Ribulose 1,5-bisphosphate => 3-Phospho-D-glycerate. Reaction R00024. No gene is listed for this step.
(2) 3-Phospho-D-glycerate => 3-Phospho-D-glyceroyl phosphate. ATP + 3-Phospho-D-glycerate <=> ADP + 3-Phospho-D-glyceroyl phosphate (R01512, EC 2.7.2.3). Catalysed by phosphoglycerate kinase: Mycch_2429.
(3) 3-Phospho-D-glyceroyl phosphate => D-Glyceraldehyde 3-phosphate. D-Glyceraldehyde 3-phosphate + Orthophosphate + NAD+ <=> 3-Phospho-D-glyceroyl phosphate + NADH + H+ (R01061, EC 1.2.1.12). Catalysed by glyceraldehyde 3-phosphate dehydrogenase (phosphorylating): Mycch_2428.
(4) D-Glyceraldehyde 3-phosphate <=> Glycerone phosphate (R01015, EC 5.3.1.1). Catalysed by triosephosphate isomerase (TIM): Mycch_2430.
(5) D-Glyceraldehyde 3-phosphate + Glycerone phosphate => D-Fructose 1,6-bisphosphate. D-Fructose 1,6-bisphosphate <=> Glycerone phosphate + D-Glyceraldehyde 3-phosphate (R01068, EC 4.1.2.13). Catalysed by fructose-bisphosphate aldolase, class I: Mycch_2588; fructose-bisphosphate aldolase, class II: Mycch_0434.
(6) D-Fructose 1,6-bisphosphate => D-Fructose 6-phosphate. D-Fructose 1,6-bisphosphate + H2O <=> D-Fructose 6-phosphate + Orthophosphate (R00762, EC 3.1.3.11). Catalysed by fructose-1,6-bisphosphatase II: Mycch_4062.
(7) D-Fructose 6-phosphate + D-Glyceraldehyde 3-phosphate <=> D-Erythrose 4-phosphate + D-Xylulose 5-phosphate (R01067, EC 2.2.1.1). Catalysed by transketolase: Mycch_2442.
(8) D-Erythrose 4-phosphate + Glycerone phosphate => Sedoheptulose 1,7-bisphosphate. Sedoheptulose 1,7-bisphosphate <=> Glycerone phosphate + D-Erythrose 4-phosphate (R01829, EC 4.1.2.13). Catalysed by fructose-bisphosphate aldolase, class I: Mycch_2588; fructose-bisphosphate aldolase, class II: Mycch_0434.
(9) From the product of step 7: D-Erythrose 4-phosphate + D-Fructose 6-phosphate => Sedoheptulose 7-phosphate + D-Glyceraldehyde 3-phosphate. Sedoheptulose 7-phosphate + D-Glyceraldehyde 3-phosphate <=> D-Erythrose 4-phosphate + D-Fructose 6-phosphate (R08575, EC 2.2.1.2). Catalysed by transaldolase: Mycch_2441.
(10) From the product of step 8: Sedoheptulose 1,7-bisphosphate => Sedoheptulose 7-phosphate. Reaction R01845. No gene is listed for this step.
(11) Sedoheptulose 7-phosphate + D-Glyceraldehyde 3-phosphate <=> D-Ribose 5-phosphate + D-Xylulose 5-phosphate (R01641, EC 2.2.1.1). Catalysed by transketolase: Mycch_2442.
(12) D-Ribose 5-phosphate <=> D-Ribulose 5-phosphate (R01056, EC 5.3.1.6). Catalysed by ribose 5-phosphate isomerase B: Mycch_3016, Mycch_3487.
(13) From the product of step 11: D-Xylulose 5-phosphate => D-Ribulose 5-phosphate. D-Ribulose 5-phosphate <=> D-Xylulose 5-phosphate (R01529, EC 5.1.3.1). Catalysed by ribulose-phosphate 3-epimerase: Mycch_2413.
(14) D-Ribulose 5-phosphate => D-Ribulose 1,5-bisphosphate. Reaction R01523. No gene is listed for this step.

[Further reactions]
- Phosphoenolpyruvate => Oxaloacetate. Orthophosphate + Oxaloacetate <=> H2O + Phosphoenolpyruvate + CO2 (R00345, EC 4.1.1.31). Catalysed by phosphoenolpyruvate carboxylase: Mycch_2433.
